NAD(+) biosynthesis in Chloroflexus aggregans DSM 9485

Class: Cofactor biosynthesis. Proteins placed by automatic annotation (unreviewed entries).

Sub-pathway: iminoaspartate from L-aspartate (oxidase route)
Step 1 of 1: L-aspartate oxidase (EC 1.4.3.16). Genes: Cagg_1773 (B8GAT4)
  L-aspartate + O2 = iminosuccinate + H2O2 [RHEA:25876]

Sub-pathway: nicotinate D-ribonucleotide from nicotinate
Step 1 of 1: nicotinate phosphoribosyltransferase (EC 6.3.4.21). Genes: Cagg_0100 (B8GC79)
  5-phospho-alpha-D-ribose 1-diphosphate + nicotinate + ATP + H2O = nicotinate beta-D-ribonucleotide + ADP + phosphate + diphosphate [RHEA:36163]

Sub-pathway: quinolinate from L-kynurenine
Step 2 of 3: kynureninase (EC 3.7.1.3). Genes: kynU (Cagg_2100, B8GCE3)
  3-hydroxy-L-kynurenine + H2O = 3-hydroxyanthranilate + L-alanine + H(+) [RHEA:25143]
  L-kynurenine + H2O = anthranilate + L-alanine + H(+) [RHEA:16813]

Sub-pathway: nicotinate D-ribonucleotide from quinolinate
Step 1 of 1: nicotinate-nucleotide diphosphorylase (carboxylating) (EC 2.4.2.19). Genes: Cagg_1774 (B8GAT5)
  nicotinate beta-D-ribonucleotide + CO2 + diphosphate = quinolinate + 5-phospho-alpha-D-ribose 1-diphosphate + 2 H(+) [RHEA:12733]

Sub-pathway: deamido-NAD(+) from nicotinate D-ribonucleotide
Step 1 of 1: nicotinate-nucleotide adenylyltransferase (EC 2.7.7.18). Genes: nadD (Cagg_3085, B8G6Y4)
  nicotinate beta-D-ribonucleotide + ATP + H(+) = deamido-NAD(+) + diphosphate [RHEA:22860]

Sub-pathway: NAD(+) from deamido-NAD(+) (L-Gln route)
Step 1 of 1: NAD(+) synthase (glutamine-hydrolyzing) (EC 6.3.5.1). Genes: nadE (Cagg_2533, B8G402)
  deamido-NAD(+) + L-glutamine + ATP + H2O = L-glutamate + AMP + diphosphate + NAD(+) + H(+) [RHEA:24384]

Not placed at a step:
Other members. Genes: Cagg_1772 (B8GAT3)
